Lysosome - Leguminivora glycinivorella (soybean pod borer)
KEGG pathway lgly04142
Organism: Leguminivora glycinivorella (soybean pod borer) (Eukaryotes > Animals > Insects > Lepidoptera)
Projected from a reference pathway through KEGG orthologs, so not all of it need apply to this organism.
Class: Cellular Processes > Transport and catabolism

[Genes]
- 125236829: clathrin heavy chain isoform X1 [K04646]
- 125242145: clathrin heavy chain-like isoform X1 [K04646]
- AP-2alpha (125230168): AP-2 complex subunit alpha [K11824]
- AP-2mu (125230073): AP-2 complex subunit mu isoform X1 [K11826]
- AP-2sigma (125232938): AP-2 complex subunit sigma [K11827]
- garnet (125241244): AP-3 complex subunit delta [K12396]
- rb (125234148): AP-3 complex subunit beta-2 [K12397]
- carmine (125241229): AP-3 complex subunit mu-1 [K12398]
- or (125238667): AP-3 complex subunit sigma-2 [K12399]
- Blos1 (125230526): biogenesis of lysosome-related organelles complex 1 subunit 1 [K20185]
- Blos2 (125240538): biogenesis of lysosome-related organelles complex 1 subunit 2 [K16750]
- 125239770: uncharacterized protein LOC125239770 [K20186]
- 125226397: uncharacterized protein LOC125226397 [K08366]
- Muted (125225389): biogenesis of lysosome-related organelles complex 1 subunit 5 isoform X1 [K20187]
- 125238078: uncharacterized protein LOC125238078 [K20188]
- Snapin (125234779): SNAPIN protein homolog [K20002]
- Snap29 (125236330): soluble NSF attachment protein 29 [K08509]
- Syx17 (125237157): syntaxin-17 isoform X1 [K08491]
- 125226332: LOW QUALITY PROTEIN: formylglycine-generating enzyme [K13444; EC 1.8.3.7]
- 125228975: sensory neuron membrane protein 2-like [K12384]
- AP-1gamma (125228398): AP-1 complex subunit gamma-1 isoform X1 [K12391]
- 125236645: AP-1 complex subunit beta-1-like [K12392]
- 125242172: AP-1 complex subunit beta-1-like isoform X1 [K12392]
- AP-1mu (125235855): AP-1 complex subunit mu-1 [K12393]
- AP-1sigma (125234552): LOW QUALITY PROTEIN: AP-1 complex subunit sigma-2 [K12394]
- Gga (125230289): ADP-ribosylation factor-binding protein GGA2 [K12404]
- 125228234: spatacsin [K19026]
- Sptz (125232582): zinc finger FYVE domain-containing protein 26 homolog isoform X1 [K19027]
- Vps29 (125236387): vacuolar protein sorting-associated protein 29 [K18467]
- Vps35 (125237681): vacuolar protein sorting-associated protein 35 isoform X1 [K18468]
- Rab7 (125240863): ras-related protein rab7 [K07897; EC 3.6.5.2]
- 125241201: pleckstrin homology domain-containing family M member 1-like [K23282]
- 125230336: V-type proton ATPase catalytic subunit A [K02145; EC 7.1.2.2]
- Vha55 (125238467): V-type proton ATPase subunit B isoform X1 [K02147]
- Vha44 (125240322): V-type proton ATPase subunit C [K02148]
- 125233773: V-type proton ATPase subunit D-like [K02149]
- 125235323: V-type proton ATPase subunit D [K02149]
- Vha26 (125230047): V-type proton ATPase subunit E [K02150]
- Vha14-1 (125242733): V-type proton ATPase subunit F 1 [K02151]
- Vha13 (125237930): V-type proton ATPase subunit G [K02152]
- VhaSFD (125230926): V-type proton ATPase subunit H isoform X1 [K02144]
- 125240476: V-type proton ATPase 116 kDa subunit a 1-like [K02154]
- 125240478: V-type proton ATPase 116 kDa subunit a1-like [K02154]
- 125242623: V-type proton ATPase 116 kDa subunit a 1-like [K02154]
- Vha100-1 (125242631): V-type proton ATPase 116 kDa subunit a 1 isoform X1 [K02154]
- Vha100-2 (125242634): LOW QUALITY PROTEIN: V-type proton ATPase 116 kDa subunit a 1-like [K02154]
- VhaPPA1-1 (125226594): V-type proton ATPase 21 kDa proteolipid subunit c'' [K03661]
- VATPc (125228842): V-type proton ATPase 16 kDa proteolipid subunit c [K02155]
- VhaAC39-1 (125226987): V-type proton ATPase subunit d [K02146]
- 125239868: V-type proton ATPase subunit e 2-like [K02153]
- VhaAC45 (125239771): V-type proton ATPase subunit S1 [K03662]
- 125239985: uncharacterized protein LOC125239985 [K03662]
- Rbcn-3A (125233741): dmX-like protein 2 isoform X1 [K24155]
- rogdi (125228038): protein rogdi isoform X1 [K24628]
- Rbcn-3B (125238814): WD repeat-containing protein 7 isoform X1 [K24738]
- mtd (125241351): oxidation resistance protein 1 isoform X1 [K25442]
- 125227251: lysosome-associated membrane glycoprotein 1-like [K06528]
- 125237048: uncharacterized protein LOC125237048 [K28774]
- 125228321: CD63 antigen-like [K06497]
- 125228322: tetraspanin-4 [K06497]
- 125228323: leukocyte surface antigen CD53-like [K06497]
- 125228324: CD63 antigen-like [K06497]
- 125235293: leukocyte surface antigen CD53-like [K06497]
- 125235440: 23 kDa integral membrane protein-like [K06497]
- 125235500: leukocyte surface antigen CD53-like [K06497]
- Vamp7 (125228489): vesicle-associated membrane protein 7 [K08515]
- Arl8 (125226721): ADP-ribosylation factor-like protein 8 [K07955]
- Vps11 (125230939): vacuolar protein sorting-associated protein 11 homolog isoform X1 [K20179]
- Vps16A (125237818): vacuolar protein sorting-associated protein 16 homolog [K20180]
- dor (125233585): vacuolar protein sorting-associated protein 18 homolog isoform X1 [K20181]
- car (125236461): vacuolar protein sorting-associated protein 33A isoform X1 [K20182]
- 125229029: vam6/Vps39-like protein [K20183]
- Vps39 (125235190): vam6/Vps39-like protein [K20183]
- 125237754: kxDL motif-containing protein CG10681 [K20818]
- BORCS6 (125231031): BLOC-1-related complex subunit 6 [K20820]
- BORCS7 (125237988): BLOC-1-related complex subunit 7 [K20821]
- 125225615: BLOC-1-related complex subunit 8 homolog [K20822]
- TOR1 (125230973): serine/threonine-protein kinase Tor-like [K07203; EC 2.7.11.1]
- mTor (125231144): serine/threonine-protein kinase mTOR isoform X1 [K07203; EC 2.7.11.1]
- Lst8 (125230290): target of rapamycin complex subunit lst8 [K08266]
- Tti1 (125241866): TELO2-interacting protein 1 homolog isoform X1 [K20403]
- RagA-B (125241606): ras-related GTP-binding protein A [K16185]
- RagC-D (125225805): ras-related GTP-binding protein C [K16186]
- Lamtor1 (125235923): ragulator complex protein LAMTOR1 isoform X1 [K20397]
- Lamtor3 (125230801): ragulator complex protein LAMTOR3 homolog [K04370]
- Lamtor4 (125230483): ragulator complex protein LAMTOR4 homolog [K20399]
- Lamtor5 (125227356): ragulator complex protein LAMTOR5 [K16344]
- 125237923: MTOR-associated protein MEAK7 isoform X1 [K27947]
- 125231040: sodium-coupled neutral amino acid transporter 9 homolog isoform X1 [K14995]
- anchor (125232257): integral membrane protein GPR155 isoform X1 [K28455]
- FIG4 (125226484): polyphosphoinositide phosphatase [K22913; EC 3.1.3.-]
- fab1 (125232063): LOW QUALITY PROTEIN: putative 1-phosphatidylinositol 3-phosphate 5-kinase [K00921; EC 2.7.1.150]
- Hgsnat (125228688): heparan-alpha-glucosaminide N-acetyltransferase isoform X1 [K10532; EC 2.3.1.78]
- 125236034: uncharacterized protein LOC125236034 [K10532; EC 2.3.1.78]
- 125237699: heparan-alpha-glucosaminide N-acetyltransferase-like [K10532; EC 2.3.1.78]
- 125231907: mucolipin-3-like [K04994]
- 125230267: lysosomal-associated transmembrane protein 4A isoform X1 [K12387]
- Cln7 (125229421): major facilitator superfamily domain-containing protein 8 isoform X1 [K12307]
- ClC-b (125233390): H(+)/Cl(-) exchange transporter 7 [K05016]
- 125226154: osteopetrosis-associated transmembrane protein 1 [K23863]
- 125236331: two pore calcium channel protein 1-like isoform X1 [K16896]
- Npc1a (125231018): NPC intracellular cholesterol transporter 1 isoform X1 [K12385]
- 125235156: NPC intracellular cholesterol transporter 1 homolog 1b-like [K12385]
- Npc2c (125228946): uncharacterized protein LOC125228946 [K13443]
- Npc2b (125232636): NPC intracellular cholesterol transporter 2 homolog a [K13443]
- 125235455: ecdysteroid-regulated 16 kDa protein-like [K13443]
- 125236455: LOW QUALITY PROTEIN: cholesterol transporter ABCA5-like [K05648]
- Vps13 (125224899): LOW QUALITY PROTEIN: vacuolar protein sorting-associated protein 13-like [K19525]
- 125229428: vacuolar protein sorting-associated protein 13A-like [K19525]
- Osbp (125236696): oxysterol-binding protein 1 [K20456]
- 125225154: LOW QUALITY PROTEIN: oxysterol-binding protein-related protein 2-like [K20174]
- 125225751: oxysterol-binding protein-related protein 1-like [K20174]
- 125237828: oxysterol-binding protein-related protein 3-like isoform X1 [K20463]
- Ent2 (125238200): LOW QUALITY PROTEIN: equilibrative nucleoside transporter 2 [K15014]
- Ent1 (125242589): equilibrative nucleoside transporter 3 [K15014]
- 125228477: proton-coupled amino acid transporter-like protein pathetic [K14209]
- 125228537: proton-coupled amino acid transporter-like protein pathetic [K14209]
- 125228559: LOW QUALITY PROTEIN: proton-coupled amino acid transporter-like protein pathetic [K14209]
- 125228852: proton-coupled amino acid transporter-like protein pathetic [K14209]
- 125228890: proton-coupled amino acid transporter-like protein pathetic [K14209]
- 125228942: proton-coupled amino acid transporter-like protein pathetic isoform X1 [K14209]
- 125228972: proton-coupled amino acid transporter-like protein CG1139 [K14209]
- 125229026: proton-coupled amino acid transporter-like protein CG1139 isoform X1 [K14209]
- 125229113: proton-coupled amino acid transporter-like protein pathetic [K14209]
- 125233142: proton-coupled amino acid transporter-like protein pathetic isoform X1 [K14209]
- 125233144: proton-coupled amino acid transporter-like protein pathetic isoform X1 [K14209]
- 125236900: proton-coupled amino acid transporter-like protein pathetic [K14209]
- 125237091: proton-coupled amino acid transporter-like protein pathetic isoform X1 [K14209]
- 125240451: proton-coupled amino acid transporter-like protein CG1139 [K14209]
- 125240775: proton-coupled amino acid transporter-like protein CG1139 [K14209]
- path (125241044): proton-coupled amino acid transporter-like protein pathetic [K14209]
- 125241072: proton-coupled amino acid transporter-like protein CG1139 isoform X1 [K14209]
- 125241102: proton-coupled amino acid transporter-like protein CG1139 [K14209]
- 125241213: proton-coupled amino acid transporter-like protein CG1139 isoform X1 [K14209]
- Ctns (125226143): cystinosin homolog isoform X1 [K12386]
- 125230108: putative inorganic phosphate cotransporter [K12301]
- 125230529: putative inorganic phosphate cotransporter isoform X1 [K12301]
- Picot (125230574): putative inorganic phosphate cotransporter isoform X1 [K12301]
- 125230577: putative inorganic phosphate cotransporter [K12301]
- 125229605: cathepsin B-like [K01363; EC 3.4.22.1]
- CtsB (125233099): cathepsin B-like [K01363; EC 3.4.22.1]
- 125233396: cathepsin B-like [K01363; EC 3.4.22.1]
- 125234453: cathepsin B-like [K01363; EC 3.4.22.1]
- 125234454: cathepsin B-like [K01363; EC 3.4.22.1]
- 125234455: LOW QUALITY PROTEIN: cathepsin B-like [K01363; EC 3.4.22.1]
- CatD (125229508): LOW QUALITY PROTEIN: lysosomal aspartic protease-like [K01379; EC 3.4.23.5]
- 125224891: pro-cathepsin H-like [K01366; EC 3.4.22.16]
- 125226953: thiol protease aleurain-like [K01366; EC 3.4.22.16]
- 125224760: probable cysteine protease RD19D [K01365; EC 3.4.22.15]
- 125224859: probable cysteine protease RD19D [K01365; EC 3.4.22.15]
- 125224983: probable cysteine protease RD19D [K01365; EC 3.4.22.15]
- 125229700: procathepsin L-like [K01365; EC 3.4.22.15]
- 125229701: procathepsin L-like [K01365; EC 3.4.22.15]
- 125229702: procathepsin L-like [K01365; EC 3.4.22.15]
- 125229703: procathepsin L-like [K01365; EC 3.4.22.15]
- Bcp (125229799): cathepsin L [K01365; EC 3.4.22.15]
- 125235437: LOW QUALITY PROTEIN: procathepsin L-like [K01365; EC 3.4.22.15]
- 125235439: procathepsin L-like [K01365; EC 3.4.22.15]
- 125235828: cathepsin O-like [K01374; EC 3.4.22.42]
- 125228309: beta-galactosidase-like isoform X1 [K12309; EC 3.2.1.23]
- 125231653: lysosomal alpha-glucosidase-like isoform X1 [K12316; EC 3.2.1.20]
- 125234019: alpha-glucosidase 2-like [K12316; EC 3.2.1.20]
- 125229041: lysosomal acid glucosylceramidase-like [K01201; EC 3.2.1.45]
- 125236289: putative glucosylceramidase 3 [K01201; EC 3.2.1.45]
- Naglu (125236021): alpha-N-acetylglucosaminidase [K01205; EC 3.2.1.50]
- 125230539: beta-glucuronidase [K01195; EC 3.2.1.31]
- Fuca (125228018): tissue alpha-L-fucosidase [K01206; EC 3.2.1.51]
- Hexo1 (125227058): chitooligosaccharidolytic beta-N-acetylglucosaminidase [K12373; EC 3.2.1.52]
- Hexo2 (125232090): chitooligosaccharidolytic beta-N-acetylglucosaminidase [K12373; EC 3.2.1.52]
- 125233306: beta-hexosaminidase subunit alpha-like [K12373; EC 3.2.1.52]
- 125234806: beta-hexosaminidase subunit beta-like [K12373; EC 3.2.1.52]
- beta-Man (125232354): beta-mannosidase [K01192; EC 3.2.1.25]
- 125239397: LOW QUALITY PROTEIN: lysosomal alpha-mannosidase-like [K12311; EC 3.2.1.24]
- 125239531: LOW QUALITY PROTEIN: uncharacterized protein LOC125239531 [K12311; EC 3.2.1.24]
- 125240212: lysosomal alpha-mannosidase-like [K12311; EC 3.2.1.24]
- 125241592: uncharacterized protein LOC125241592 [K01197; EC 3.2.1.35]
- 125224831: arylsulfatase B-like isoform X1 [K01135; EC 3.1.6.12]
- 125228472: arylsulfatase I-like isoform X1 [K01135; EC 3.1.6.12]
- 125236527: N-acetylglucosamine-6-sulfatase-like [K01137; EC 3.1.6.14]
- Ids (125228919): iduronate 2-sulfatase isoform X1 [K01136; EC 3.1.6.13]
- 125226298: lipase 3-like [K01052; EC 3.1.1.13]
- 125226300: lipase 3-like [K01052; EC 3.1.1.13]
- 125229546: lipase 1-like [K01052; EC 3.1.1.13]
- 125231741: LOW QUALITY PROTEIN: lipase 3-like [K01052; EC 3.1.1.13]
- 125232103: lipase 3-like [K01052; EC 3.1.1.13]
- 125232164: lipase 3-like [K01052; EC 3.1.1.13]
- 125232979: LOW QUALITY PROTEIN: lipase 3-like [K01052; EC 3.1.1.13]
- 125233937: lipase 1-like [K01052; EC 3.1.1.13]
- 125234034: lipase 1-like [K01052; EC 3.1.1.13]
- 125234045: lipase 1-like [K01052; EC 3.1.1.13]
- 125234046: lipase 1-like [K01052; EC 3.1.1.13]
- 125234067: lipase 1-like [K01052; EC 3.1.1.13]
- 125234100: lipase 1-like [K01052; EC 3.1.1.13]
- 125234164: lipase 1-like [K01052; EC 3.1.1.13]
- 125234166: lipase 1-like [K01052; EC 3.1.1.13]
- 125234167: lipase 1-like [K01052; EC 3.1.1.13]
- 125234662: lipase 3-like [K01052; EC 3.1.1.13]
- 125234737: lipase 3-like [K01052; EC 3.1.1.13]
- 125234771: lipase 3-like [K01052; EC 3.1.1.13]
- 125235877: LOW QUALITY PROTEIN: lipase 3-like [K01052; EC 3.1.1.13]
- 125235925: lipase 1-like [K01052; EC 3.1.1.13]
- 125236321: lipase 3-like [K01052; EC 3.1.1.13]
- 125236637: lysosomal acid lipase/cholesteryl ester hydrolase-like [K01052; EC 3.1.1.13]
- 125240586: lipase 3-like [K01052; EC 3.1.1.13]
- 125240913: lipase 3-like [K01052; EC 3.1.1.13]
- 125240980: lipase 3-like [K01052; EC 3.1.1.13]
- 125241273: lipase 1-like [K01052; EC 3.1.1.13]
- DNaseII (125235110): deoxyribonuclease-2-alpha-like [K01158; EC 3.1.22.1]
- 125235111: deoxyribonuclease-2-alpha-like [K01158; EC 3.1.22.1]
- 125241586: lysosomal acid phosphatase-like isoform X1 [K14410; EC 3.1.3.2]
- 125241835: prostatic acid phosphatase-like isoform X1 [K14410; EC 3.1.3.2]
- 125225096: sphingomyelin phosphodiesterase isoform X1 [K12350; EC 3.1.4.12]
- 125242572: sphingomyelin phosphodiesterase-like [K12350; EC 3.1.4.12]
- 125242587: LOW QUALITY PROTEIN: sphingomyelin phosphodiesterase 1-like [K12350; EC 3.1.4.12]
- 125228857: N(4)-(Beta-N-acetylglucosaminyl)-L-asparaginase [K01444; EC 3.5.1.26]
- Sap-r (125226576): uncharacterized protein LOC125226576 [K12382]
- Ppt2 (125227628): LOW QUALITY PROTEIN: lysosomal thioesterase PPT2 homolog [K01074; EC 3.1.2.22]
- 125231719: palmitoyl-protein thioesterase 1-like isoform X1 [K01074; EC 3.1.2.22]
- Ppt1 (125232182): palmitoyl-protein thioesterase 1-like [K01074; EC 3.1.2.22]
- 125228758: lipopolysaccharide-induced tumor necrosis factor-alpha factor homolog isoform X1
- 125228809: lipopolysaccharide-induced tumor necrosis factor-alpha factor homolog
- 125228873: lipopolysaccharide-induced tumor necrosis factor-alpha factor-like
- 125228964: lipopolysaccharide-induced tumor necrosis factor-alpha factor homolog
- 125232518: lipopolysaccharide-induced tumor necrosis factor-alpha factor homolog
- 125240686: lipopolysaccharide-induced tumor necrosis factor-alpha factor-like isoform X1
- 125240688: cell death-inducing p53-target protein 1 homolog
- 125240783: uncharacterized protein LOC125240783 isoform X1
- 125241797: LITAF domain-containing protein isoform X1
